One subsystem of AGORA2 Pseudomonas putida PC2, a genome-scale metabolic model of Pseudomonas putida PC2, version 2.01: 9 reactions and 12 genes.
Reactions are grouped by the subsystem they have in other AGORA2 strains.

1. acetyl-CoA C-acyltransferase (butanoyl-CoA) (r), EC 2.3.1.16
   Acetyl-CoA + Butanoyl-CoA ⇌ 3-Oxohexanoyl-CoA + CoA  (cytoplasm)
   Genes: Pseudomonas_putida_PC2__.RAST.CDS.1391 or Pseudomonas_putida_PC2__.RAST.CDS.3870 or Pseudomonas_putida_PC2__.RAST.CDS.4000 or Pseudomonas_putida_PC2__.RAST.CDS.2736 or Pseudomonas_putida_PC2__.RAST.CDS.4969 or Pseudomonas_putida_PC2__.RAST.CDS.1391 or Pseudomonas_putida_PC2__.RAST.CDS.3870 or Pseudomonas_putida_PC2__.RAST.CDS.4000 or Pseudomonas_putida_PC2__.RAST.CDS.2736 or Pseudomonas_putida_PC2__.RAST.CDS.4969

2. acetyl-CoA C-acyltransferase (hexanoyl-CoA) (r), EC 2.3.1.16
   Acetyl-CoA + Hexanoyl-CoA (n-C6:0CoA) ⇌ 3-Oxooctanoyl-CoA + CoA  (cytoplasm)
   Genes: Pseudomonas_putida_PC2__.RAST.CDS.2736 or Pseudomonas_putida_PC2__.RAST.CDS.4969 or Pseudomonas_putida_PC2__.RAST.CDS.1391 or Pseudomonas_putida_PC2__.RAST.CDS.3870 or Pseudomonas_putida_PC2__.RAST.CDS.4000

3. acetyl-CoA C-acyltransferase (octanoyl-CoA) (r), EC 2.3.1.16
   Acetyl-CoA + Octanoyl-CoA (n-C8:0CoA) ⇌ 3-Oxodecanoyl-CoA + CoA  (cytoplasm)
   Genes: Pseudomonas_putida_PC2__.RAST.CDS.1391 or Pseudomonas_putida_PC2__.RAST.CDS.3870 or Pseudomonas_putida_PC2__.RAST.CDS.4000 or Pseudomonas_putida_PC2__.RAST.CDS.2736 or Pseudomonas_putida_PC2__.RAST.CDS.4969

4. acetyl-CoA C-acyltransferase (decanoyl-CoA) (r), EC 2.3.1.16
   Acetyl-CoA + Decanoyl-CoA (n-C10:0CoA) ⇌ 3-Oxododecanoyl-CoA + CoA  (cytoplasm)
   Genes: Pseudomonas_putida_PC2__.RAST.CDS.4969 or Pseudomonas_putida_PC2__.RAST.CDS.2736 or Pseudomonas_putida_PC2__.RAST.CDS.4000 or Pseudomonas_putida_PC2__.RAST.CDS.1391 or Pseudomonas_putida_PC2__.RAST.CDS.3870

5. acetyl-CoA C-acyltransferase (dodecanoyl-CoA) (r), EC 2.3.1.16
   Acetyl-CoA + Dodecanoyl-CoA (n-C12:0CoA) ⇌ 3-Oxotetradecanoyl-CoA + CoA  (cytoplasm)
   Genes: Pseudomonas_putida_PC2__.RAST.CDS.4969 or Pseudomonas_putida_PC2__.RAST.CDS.2736 or Pseudomonas_putida_PC2__.RAST.CDS.4000 or Pseudomonas_putida_PC2__.RAST.CDS.1391 or Pseudomonas_putida_PC2__.RAST.CDS.3870

6. acetyl-CoA C-acyltransferase (tetradecanoyl-CoA) (r), EC 2.3.1.16
   Acetyl-CoA + Tetradecanoyl-CoA (n-C14:0CoA) ⇌ 3-oxopalmitoyl-CoA(4-) + CoA  (cytoplasm)
   Genes: Pseudomonas_putida_PC2__.RAST.CDS.3870 or Pseudomonas_putida_PC2__.RAST.CDS.1391 or Pseudomonas_putida_PC2__.RAST.CDS.4000 or Pseudomonas_putida_PC2__.RAST.CDS.2736 or Pseudomonas_putida_PC2__.RAST.CDS.4969

7. Acetyl Coenzyme A Carboxylase, EC 6.4.1.2
   Acetyl-CoA + ATP + Bicarbonate → ADP + H+ + Malonyl-CoA + phosphate  (cytoplasm)
   Genes: Pseudomonas_putida_PC2__.RAST.CDS.3849

8. Malonyl Coenzyme A-Acp Transacylase, EC 2.3.1.85
   acyl carrier protein + Malonyl-CoA ⇌ CoA + Malonyl-[acyl-carrier protein]  (cytoplasm)
   Genes: Pseudomonas_putida_PC2__.RAST.CDS.2041 or Pseudomonas_putida_PC2__.RAST.CDS.2823

9. Acetyl Coenzyme A Acp Transacylase, EC 2.3.1.38
   acyl carrier protein + Acetyl-CoA ⇌ Acetyl-ACP + CoA  (cytoplasm)
   Genes: (Pseudomonas_putida_PC2__.RAST.CDS.4098 or Pseudomonas_putida_PC2__.RAST.CDS.1948) and (Pseudomonas_putida_PC2__.RAST.CDS.2045 or Pseudomonas_putida_PC2__.RAST.CDS.3358)

Genes: Pseudomonas_putida_PC2__.RAST.CDS.1391, Pseudomonas_putida_PC2__.RAST.CDS.3870, Pseudomonas_putida_PC2__.RAST.CDS.4000, Pseudomonas_putida_PC2__.RAST.CDS.2736, Pseudomonas_putida_PC2__.RAST.CDS.4969, Pseudomonas_putida_PC2__.RAST.CDS.3849, Pseudomonas_putida_PC2__.RAST.CDS.4098, Pseudomonas_putida_PC2__.RAST.CDS.1948, Pseudomonas_putida_PC2__.RAST.CDS.2045, Pseudomonas_putida_PC2__.RAST.CDS.3358, Pseudomonas_putida_PC2__.RAST.CDS.2041, Pseudomonas_putida_PC2__.RAST.CDS.2823

Subsystem: Fatty acid oxidation